# TGF-beta signaling pathway - Culex quinquefasciatus (southern house mosquito)
KEGG pathway cqu04350
Organism: Culex quinquefasciatus (southern house mosquito) (Eukaryotes > Animals > Insects > Diptera)
Projected from a reference pathway through KEGG orthologs, so not all of it need apply to this organism.
Class: Environmental Information Processing > Signal transduction

The transforming growth factor-beta (TGF-beta) family members, which include TGF-betas, activins and bone morphogenetic proteins (BMPs), are structurally related secreted cytokines found in species ranging from worms and insects to mammals. A wide spectrum of cellular functions such as proliferation, apoptosis, differentiation and migration are regulated by TGF-beta family members. TGF-beta family member binds to the Type II receptor and recruits Type I, whereby Type II receptor phosphorylates and activates Type I. The Type I receptor, in turn, phosphorylates receptor-activated Smads ( R-Smads: Smad1, Smad2, Smad3, Smad5, and Smad8). Once phosphorylated, R-Smads associate with the co-mediator Smad, Smad4, and the heteromeric complex then translocates into the nucleus. In the nucleus, Smad complexes activate specific genes through cooperative interactions with other DNA-binding and coactivator (or co-repressor) proteins.

Interactions and regulation (reference wiring, genes placed by orthology):
CpipJ_CPIJ004799 [BMPR1B]/CpipJ_CPIJ014117 [ACVR1] activates CpipJ_CPIJ000420 [SMAD1]/CpipJ_CPIJ004623 [SMAD1] by phosphorylation.
CpipJ_CPIJ004799 [BMPR1B]/CpipJ_CPIJ014117 [ACVR1] binds CpipJ_CPIJ004526 [BMPR2] and CpipJ_CPIJ008981 [NEO1].
Fe3+ binds CpipJ_CPIJ018889 [TF].
CpipJ_CPIJ000519 [GREM] inhibits CpipJ_CPIJ019074 [BMP7]/CpipJ_CPIJ019075 [BMP7].
CpipJ_CPIJ019074 [BMP7]/CpipJ_CPIJ019075 [BMP7] activates CpipJ_CPIJ004526 [BMPR2].
CpipJ_CPIJ003806 [NBL1] inhibits CpipJ_CPIJ019074 [BMP7]/CpipJ_CPIJ019075 [BMP7].
CpipJ_CPIJ006317 [CHRD] inhibits CpipJ_CPIJ019074 [BMP7]/CpipJ_CPIJ019075 [BMP7].
CpipJ_CPIJ000420 [SMAD1]/CpipJ_CPIJ004623 [SMAD1] activates CpipJ_CPIJ002562 [SMAD4]/CpipJ_CPIJ002563 [SMAD4].
The complex of CpipJ_CPIJ002562 [SMAD4]/CpipJ_CPIJ002563 [SMAD4] + CpipJ_CPIJ000420 [SMAD1]/CpipJ_CPIJ004623 [SMAD1] induces expression of CpipJ_CPIJ007015 [EMC].
CpipJ_CPIJ005303 [ERK] inhibits CpipJ_CPIJ000420 [SMAD1]/CpipJ_CPIJ004623 [SMAD1] and CpipJ_CPIJ004833 [SMAD3].
CpipJ_CPIJ004833 [SMAD3] activates CpipJ_CPIJ002562 [SMAD4]/CpipJ_CPIJ002563 [SMAD4].
CpipJ_CPIJ006220 [TMEM53] group (CpipJ_CPIJ006220 [TMEM53], CpipJ_CPIJ006221 [TMEM53], CpipJ_CPIJ012004 [TMEM53], CpipJ_CPIJ019996 [TMEM53]) inhibits CpipJ_CPIJ000420 [SMAD1]/CpipJ_CPIJ004623 [SMAD1].
CpipJ_CPIJ013598 [LEMD3] inhibits CpipJ_CPIJ000420 [SMAD1]/CpipJ_CPIJ004623 [SMAD1] and CpipJ_CPIJ004833 [SMAD3].
CpipJ_CPIJ017089 [TGFBR1] activates CpipJ_CPIJ004833 [SMAD3] by phosphorylation.
CpipJ_CPIJ005007 [SMURF] inhibits CpipJ_CPIJ017089 [TGFBR1].
CpipJ_CPIJ004061 [MADHIP] dissociates from CpipJ_CPIJ004833 [SMAD3].
The complex of CpipJ_CPIJ002562 [SMAD4]/CpipJ_CPIJ002563 [SMAD4] + CpipJ_CPIJ004833 [SMAD3] activates the complex of CpipJ_CPIJ016122 [TFDP1] + CpipJ_CPIJ008843 [E2F4_5] + CpipJ_CPIJ017294 [RBL1].
The complex of CpipJ_CPIJ016122 [TFDP1] + CpipJ_CPIJ008843 [E2F4_5] + CpipJ_CPIJ017294 [RBL1] represses expression of CpipJ_CPIJ009795 [MYC].
The complex of CpipJ_CPIJ001768 [SKP1] group (CpipJ_CPIJ001768 [SKP1], CpipJ_CPIJ008819 [SKP1], CpipJ_CPIJ009705 [SKP1], CpipJ_CPIJ013622 [SKP1], CpipJ_CPIJ020216 [SKP1]) + CpipJ_CPIJ003090 [CUL1] + CpipJ_CPIJ012886 [RBX1] inhibits CpipJ_CPIJ004833 [SMAD3].
CpipJ_CPIJ000974 [SKI]/CpipJ_CPIJ000978 [SKI] binds the complex of CpipJ_CPIJ002505 [NCOR1]/CpipJ_CPIJ002507 [NCOR1] + CpipJ_CPIJ006836 [HDAC1_2]/CpipJ_CPIJ019172 [HDAC1_2] + CpipJ_CPIJ004361 [SIN3A].
The complex of CpipJ_CPIJ000974 [SKI]/CpipJ_CPIJ000978 [SKI] + CpipJ_CPIJ002505 [NCOR1]/CpipJ_CPIJ002507 [NCOR1] + CpipJ_CPIJ006836 [HDAC1_2]/CpipJ_CPIJ019172 [HDAC1_2] + CpipJ_CPIJ004361 [SIN3A] inhibits CpipJ_CPIJ002562 [SMAD4]/CpipJ_CPIJ002563 [SMAD4].
CpipJ_CPIJ008448 [TGIF1] inhibits CpipJ_CPIJ004833 [SMAD3].
CpipJ_CPIJ014117 [ACVR1] activates CpipJ_CPIJ004833 [SMAD3] by phosphorylation.
CpipJ_CPIJ019001 [RHOA] activates CpipJ_CPIJ011538 [ROCK1].
CpipJ_CPIJ003532 [PPP2R1]/CpipJ_CPIJ013232 [PPP2C] activates CpipJ_CPIJ003064 [RPS6KB] by dephosphorylation.

Genes:
CpipJ_CPIJ006317: chordin [K04657]
CpipJ_CPIJ003806: conserved hypothetical protein [K19558]
CpipJ_CPIJ000519: gremlin-1 [K23318]
CpipJ_CPIJ018889: transferrin [K14736]
CpipJ_CPIJ019074: DVR-1 [K16621]
CpipJ_CPIJ019075: bone morphogenetic protein 5/7, bmp5/7 [K16621]
CpipJ_CPIJ006618: conserved hypothetical protein [K23377]
CpipJ_CPIJ004799: activin receptor type I [K13578; EC 2.7.11.30]
CpipJ_CPIJ014117: activin receptor type-1 [K04675; EC 2.7.11.30]
CpipJ_CPIJ004526: bone morphogenetic protein receptor type II [K04671; EC 2.7.11.30]
CpipJ_CPIJ008981: frazzled protein [K06766]
CpipJ_CPIJ017089: activin receptor type I [K04674; EC 2.7.11.30]
CpipJ_CPIJ017753: activin receptor type II [K13596; EC 2.7.11.30]
CpipJ_CPIJ000420: mothers against dpp [K04676]
CpipJ_CPIJ004623: conserved hypothetical protein [K04676]
CpipJ_CPIJ004833: smad [K23605]
CpipJ_CPIJ002562: smad4 [K04501]
CpipJ_CPIJ002563: smad4 [K04501]
CpipJ_CPIJ005007: LD06566p [K04678; EC 2.3.2.26]
CpipJ_CPIJ004061: smad anchor for receptor activation [K04679]
CpipJ_CPIJ012886: RING-box protein 1A [K03868; EC 2.3.2.32]
CpipJ_CPIJ003090: cullin [K03347]
CpipJ_CPIJ001768: S-phase kinase-associated protein 1A [K03094]
CpipJ_CPIJ008819: S-phase kinase-associated protein 1A [K03094]
CpipJ_CPIJ009705: S-phase kinase-associated protein 1A [K03094]
CpipJ_CPIJ013622: conserved hypothetical protein [K03094]
CpipJ_CPIJ020216: S-phase kinase-associated protein 1A [K03094]
CpipJ_CPIJ005303: shaggy-like protein kinase [K04371; EC 2.7.11.24]
CpipJ_CPIJ006220: conserved hypothetical protein [K28359]
CpipJ_CPIJ006221: conserved hypothetical protein [K28359]
CpipJ_CPIJ012004: transmembrane protein 53-B [K28359]
CpipJ_CPIJ019996: conserved hypothetical protein [K28359]
CpipJ_CPIJ013598: conserved hypothetical protein [K19410]
CpipJ_CPIJ019001: GTPase_rho [K04513]
CpipJ_CPIJ011538: rho-associated protein kinase 1 [K04514; EC 2.7.11.39]
CpipJ_CPIJ003532: serine/threonine protein phosphatase 2a regulatory subunit a [K03456]
CpipJ_CPIJ013232: phsophatase-2a [K04382; EC 3.1.3.16]
CpipJ_CPIJ003064: ribosomal protein S6 kinase [K04688; EC 2.7.11.1]
CpipJ_CPIJ007015: conserved hypothetical protein [K17696]
CpipJ_CPIJ017294: retinoblastoma-family protein [K04681]
CpipJ_CPIJ008843: conserved hypothetical protein [K04682]
CpipJ_CPIJ016122: conserved hypothetical protein [K04683]
CpipJ_CPIJ005540: conserved hypothetical protein [K04498; EC 2.3.1.48]
CpipJ_CPIJ000974: conserved hypothetical protein [K26503]
CpipJ_CPIJ000978: transforming protein Ski [K26503]
CpipJ_CPIJ004361: sin3b [K11644]
CpipJ_CPIJ006836: histone deacetylase Rpd3 [K06067; EC 3.5.1.98]
CpipJ_CPIJ019172: histone deacetylase [K06067; EC 3.5.1.98]
CpipJ_CPIJ002505: conserved hypothetical protein [K04650]
CpipJ_CPIJ002507: nuclear receptor co-repressor 1 [K04650]
CpipJ_CPIJ008448: conserved hypothetical protein [K19383]
CpipJ_CPIJ009795: conserved hypothetical protein [K04377]

Compounds on the reference map, across all species:
Fe3+

Related pathways:
Ubiquitin mediated proteolysis
